Pyridoxine 5'-phosphate biosynthesis in Streptomyces morookaense

Class: Cofactor biosynthesis. Proteins placed by automatic annotation (unreviewed entries).

Sub-pathway: pyridoxine 5'-phosphate from D-erythrose 4-phosphate
Step 3 of 5: phosphoserine transaminase (EC 2.6.1.52). Genes: serC (HG542_06050, A0A7Y7E5V8)
  O-phospho-L-serine + 2-oxoglutarate = 3-phosphooxypyruvate + L-glutamate [RHEA:14329]
  4-(phosphooxy)-L-threonine + 2-oxoglutarate = (R)-3-hydroxy-2-oxo-4-phosphooxybutanoate + L-glutamate [RHEA:16573]
